Pathway: DNA replication - Palaeococcus pacificus
KEGG pathway ppac03030
Organism: Palaeococcus pacificus (Prokaryotes > Archaea > Methanobacteriota > Palaeococcus)
The steps and any description are KEGG's general ones. This genome's genes are matched to them by orthology.
Class: Genetic Information Processing > Replication and repair

Genes:
  PAP_02330: hypothetical protein [K02316; EC 2.7.7.101]
  PAP_04055: ribonuclease HII [K03470; EC 3.1.26.4]
  PAP_05415: endonuclease [K02319; EC 2.7.7.7]
  PAP_00015: hypothetical protein [K02323; EC 2.7.7.7]
  PAP_00020: DNA polymerase II large subunit [K02322; EC 2.7.7.7]
  PAP_05430: hypothetical protein [K10726; EC 5.6.2.3]
  PAP_05700: DNA primase [K02683; EC 2.7.7.102]
  PAP_05705: hypothetical protein [K18882]
  PAP_03285: DNA polymerase [K04802]
  PAP_04170: clamp loader protein [K04801]
  PAP_04165: hypothetical protein [K04800]
  PAP_03620: endonuclease [K04799; EC 3.1.-.-]
  PAP_00300: DNA ligase [K10747; EC 6.5.1.1, 6.5.1.6, 6.5.1.7]
